Organism: Dissostichus mawsoni. Proteins placed by automatic annotation (unreviewed entries).

Sub-pathway: D-ribulose 5-phosphate from D-glucose 6-phosphate (oxidative stage)
Step 1 of 3: glucose-6-phosphate dehydrogenase (NADP(+)) (EC 1.1.1.49); glucose-6-phosphate dehydrogenase [NAD(P)(+)] (EC 1.1.1.363). Genes: F7725_000659 (A0A7J5ZF25), F7725_000972 (A0A7J5ZJ45)
  D-glucose 6-phosphate + NADP(+) = 6-phospho-D-glucono-1,5-lactone + NADPH + H(+) [RHEA:15841]
Step 2 of 3: 6-phosphogluconolactonase (EC 3.1.1.31). Genes: F7725_003306 (A0A7J5YD44)
  6-phospho-D-glucono-1,5-lactone + H2O = 6-phospho-D-gluconate + H(+) [RHEA:12556]
Step 3 of 3: phosphogluconate dehydrogenase (NADP(+)-dependent, decarboxylating) (EC 1.1.1.44). Genes: F7725_000560 (A0A7J5ZER0)
  6-phospho-D-gluconate + NADP(+) = D-ribulose 5-phosphate + CO2 + NADPH [RHEA:10116]

Not placed at a step:
Other members. Genes: F7725_026598 (A0A7J5X7W9), F7725_008294 (A0A7J5Y804), F7725_016926 (A0A7J5Z3V9)

Pathway: pentose phosphate pathway (carbohydrate degradation) in Dissostichus mawsoni.
